Acetyl-CoA biosynthesis in Vibrio fortis

Class: Metabolic intermediate biosynthesis. Proteins placed by automatic annotation (unreviewed entries).

Sub-pathway: acetyl-CoA from acetate
Step 1 of 2: acetate kinase (EC 2.7.2.1). Genes: ackA (VFDL14_21810, A0A066UTJ1), ackA (VFDL14_02105, A0A066UUJ3)
  acetate + ATP = acetyl phosphate + ADP [RHEA:11352]
Step 2 of 2: phosphate acetyltransferase (EC 2.3.1.8). Genes: VFDL14_02100 (A0A066UUC7)
  acetyl-CoA + phosphate = acetyl phosphate + CoA [RHEA:19521]
